Target: Plpp2
Organism: Rattus norvegicus (translated from human by orthology)
Identifier: A0A8I6A7D7

Regulation collected from pathway and interaction resources:
- Signalling regulators without a cited paper, each activates Plpp2: Pld1, Pld2 [Wang]
- Binding partners, no direction known: Unc119 [HPRD, SPIKE; PMID 16169070]